Organism: Adhaeribacter arboris. Proteins placed by automatic annotation (unreviewed entries).

Other members. Genes: fahA (AHMF7605_01285, A0A2T2Y9Q9)

Pathway: L-phenylalanine degradation (amino-acid degradation) in Adhaeribacter arboris.
